Organism: Marchantia polymorpha
Source: MapMan bin assignment (MapMan store resource 538)

Beta-ring (1):
mapoly0015s0152

Beta-ring (1):
mapoly0011s0135

Epsilon-ring (1):
mapoly0028s0136

Subgroup 4 (1):
mapoly0245s0001

MapMan bin: Secondary metabolism > terpenoids > carotenoid biosynthesis > xanthophylls > carotenoid hydroxylase activities
Identifier: 9.1.6.2.1
Parent bin: Secondary metabolism > terpenoids > carotenoid biosynthesis > xanthophylls
Child terms with annotated genes: Secondary metabolism > terpenoids > carotenoid biosynthesis > xanthophylls > carotenoid hydroxylase activities > carotenoid beta-ring hydroxylase (BCH) (1); Secondary metabolism > terpenoids > carotenoid biosynthesis > xanthophylls > carotenoid hydroxylase activities > carotenoid beta-ring hydroxylase (LUT5) (1); Secondary metabolism > terpenoids > carotenoid biosynthesis > xanthophylls > carotenoid hydroxylase activities > carotenoid epsilon-ring hydroxylase (LUT1) (1); Secondary metabolism > terpenoids > carotenoid biosynthesis > xanthophylls > carotenoid hydroxylase activities > carotenoid hydroxylase (1)
